RNA processing > RNA modification > mRNA methylation > N6-methyladenosine demethylation > demethylase (ALKBH9)
Beta vulgaris subsp. vulgaris, MapMan bin assignment (MapMan store resource 534)

Identifier: 16.2.5.3.1
Parent bin: RNA processing > RNA modification > mRNA methylation > N6-methyladenosine demethylation

Genes assigned to this bin (2):
- bv6_130050_njrf
- bv3_051230_eskg
